# Glycerophospholipid metabolism - Stenomitos frigidus
KEGG pathway sfri00564
Organism: Stenomitos frigidus (Prokaryotes > Bacteria > Cyanobacteriota > Stenomitos)
Derived from the reference map by orthology, which does not show that the pathway is active here.
Only part of this genome's gene assignments is listed here.
Class: Metabolism > Lipid metabolism

[Reactions]
- sn-Glycerol 3-phosphate <=> Glycerone phosphate. sn-Glycerol 3-phosphate + NAD+ <=> Glycerone phosphate + NADH + H+ (R00842, EC 1.1.1.94). Catalysed by glycerol-3-phosphate dehydrogenase (NAD(P)+): RBJ76_08620.
- sn-Glycerol 3-phosphate <=> Glycerone phosphate. sn-Glycerol 3-phosphate + NADP+ <=> Glycerone phosphate + NADPH + H+ (R00844, EC 1.1.1.94). Catalysed by glycerol-3-phosphate dehydrogenase (NAD(P)+): RBJ76_08620.
- sn-Glycerol 3-phosphate => 1-Acyl-sn-glycerol 3-phosphate. Acyl phosphate + sn-Glycerol 3-phosphate <=> 1-Acyl-sn-glycerol 3-phosphate + Orthophosphate (R12241, EC 2.3.1.275). Catalysed by acyl phosphate:glycerol-3-phosphate acyltransferase: plsY (RBJ76_08355).
- CDP-diacylglycerol => Phosphatidylglycerophosphate. CDP-diacylglycerol + sn-Glycerol 3-phosphate <=> CMP + Phosphatidylglycerophosphate (R01801, EC 2.7.8.5). Catalysed by CDP-diacylglycerol---glycerol-3-phosphate 3-phosphatidyltransferase: pgsA (RBJ76_11960).
